Lipid A biosynthesis in Halothermothrix orenii H 168

Genome GCF_000020485.1 (Clostridia); 9 of 9 orthologous groups present.

- LpxA, Acyl-[acyl carrier protein]--UDP-N-acetylglucosamine O-acyltransferase (COG1043; EC 2.3.1.129): HORE_RS09130 (WP_015923474.1, 269 aa)
  a (3R)-hydroxyacyl-[ACP] + UDP-N-acetyl-alpha-D-glucosamine = a UDP-3-O-[(3R)-3-hydroxyacyl]-N-acetyl-alpha-D-glucosamine + holo-[ACP]
- LpxC, UDP-3-O-acyl-N-acetylglucosamine deacetylase (COG0774; EC 3.5.1.108): HORE_RS09140 (WP_015923476.1, 288 aa)
  a UDP-3-O-[(3R)-3-hydroxyacyl]-N-acetyl-alpha-D-glucosamine + H2O = a UDP-3-O-[(3R)-3-hydroxyacyl]-alpha-D-glucosamine + acetate
- LpxD, UDP-3-O-[3-hydroxymyristoyl] glucosamine N-acyltransferase (COG1044; EC 2.3.1.191): HORE_RS09175 (WP_041606039.1, 345 aa)
  a UDP-3-O-[(3R)-3-hydroxyacyl]-alpha-D-glucosamine + a (3R)-hydroxyacyl-[ACP] = a UDP-2-N,3-O-bis[(3R)-3-hydroxyacyl]-alpha-D-glucosamine + holo-[ACP] + H(+)
- LpxB, Lipid A disaccharide synthetase (COG0763; EC 2.4.1.182): HORE_RS09120 (WP_015923472.1, 379 aa)
  a lipid X + a UDP-2-N,3-O-bis[(3R)-3-hydroxyacyl]-alpha-D-glucosamine = a lipid A disaccharide + UDP + H(+)
- LpxK, Tetraacyldisaccharide-1-P 4'-kinase (Lipid A 4'-kinase) (COG1663; EC 2.7.1.130): HORE_RS09820 (WP_041606065.1, 380 aa)
  a lipid A disaccharide + ATP = a lipid IVA + ADP + H(+)
- KdsA, 3-deoxy-D-manno-octulosonic acid (KDO) 8-phosphate synthase (COG2877; EC 2.5.1.55): HORE_RS09810 (WP_143710109.1, 278 aa)
  D-arabinose 5-phosphate + phosphoenolpyruvate + H2O = 3-deoxy-alpha-D-manno-2-octulosonate-8-phosphate + phosphate
- KdsB, CMP-2-keto-3-deoxyoctulosonic acid synthetase (COG1212; EC 2.7.7.38): HORE_RS09815 (WP_015923610.1, 241 aa)
  3-deoxy-alpha-D-manno-oct-2-ulosonate + CTP = CMP-3-deoxy-beta-D-manno-octulosonate + diphosphate
- KdtA, 3-deoxy-D-manno-octulosonic-acid transferase (COG1519; EC 2.4.99.12;EC 2.4.99.13): HORE_RS09795 (WP_015923606.1, 779 aa)
  a lipid IVA + CMP-3-deoxy-beta-D-manno-octulosonate = an alpha-Kdo-(2->6)-lipid IVA + CMP + H(+); an alpha-Kdo-(2->6)-lipid IVA + CMP-3-deoxy-beta-D-manno-octulosonate = an alpha-Kdo-(2->4)-alpha-Kdo-(2->6)-lipid IVA + CMP + H(+)
- LpxP, Palmitoleoyl-ACP: Kdo2-lipid-IV acyltransferase (COG1560; EC 2.3.1.242): HORE_RS09800 (WP_050748623.1, 288 aa)
  (9Z)-hexadecenoyl-[ACP] + alpha-Kdo-(2->4)-alpha-Kdo-(2->6)-lipid IVA (E. coli) = (9Z)-hexadecenoyl-(Kdo)2-lipid IVA (E. coli) + holo-[ACP]
